Porphyrin metabolism - Corynebacterium kutscheri
KEGG pathway cku00860
Organism: Corynebacterium kutscheri (Prokaryotes > Bacteria > Actinomycetota > Corynebacterium)
Genes are placed on KEGG's reference pathway by orthology. The organism may not use every step.
Class: Metabolism > Metabolism of cofactors and vitamins

Porphyrins are a group of chemical compounds with the backbone ring structure consisting of four linked pyrrole units. Metal complexes of porphyrins, as well as those of corrinoids with the one-carbon shorter ring structure, play important biological roles. They include iron-containing heme, magnesium-containing chlorophyll, nickel-containing coenzyme F430 and cobalt-containing cobamide (such as vitamin B12 coenzyme) as shown in this map.

Cobalamin biosynthesis, cobyrinate a,c-diamide => cobalamin (module M00122, complete in this genome):
(1) Cob(II)yrinate a,c diamide => Adenosyl cobyrinate a,c diamide. 2 ATP + 2 Cob(II)yrinate a,c diamide + [Reduced NADPH---hemoprotein reductase] <=> 2 Triphosphate + 2 Adenosyl cobyrinate a,c diamide + [Oxidized NADPH---hemoprotein reductase] (R12184, EC 2.5.1.17). Catalysed by cob(I)alamin adenosyltransferase: UL82_02950; cob(I)alamin adenosyltransferase: cobO (UL82_06435).
(2) Adenosyl cobyrinate a,c diamide => Adenosyl cobyrinate hexaamide. Adenosyl cobyrinate a,c diamide + 4 L-Glutamine + 4 ATP + 4 H2O <=> Adenosyl cobyrinate hexaamide + 4 L-Glutamate + 4 Orthophosphate + 4 ADP (R05225, EC 6.3.5.10). Catalysed by adenosylcobyric acid synthase: cobQ (UL82_06470).
(3) Adenosyl cobyrinate hexaamide => Adenosyl cobinamide. ATP + Adenosyl cobyrinate hexaamide + (R)-1-Aminopropan-2-ol <=> ADP + Orthophosphate + Adenosyl cobinamide (R07302, EC 6.3.1.10). Catalysed by adenosylcobinamide-phosphate synthase: cobD (UL82_03805).
(4) Adenosyl cobinamide => Adenosyl cobinamide phosphate. Adenosyl cobinamide + ATP <=> Adenosyl cobinamide phosphate + ADP (R05221, EC 2.7.1.156). Catalysed by adenosylcobinamide kinase / adenosylcobinamide-phosphate guanylyltransferase: UL82_07185. Alternatively: Adenosyl cobinamide + GTP <=> Adenosyl cobinamide phosphate + GDP (R06558, EC 2.7.1.156). Catalysed by adenosylcobinamide kinase / adenosylcobinamide-phosphate guanylyltransferase: UL82_07185.
- Alternative to steps 3-4: Adenosyl cobyrinate hexaamide => Adenosyl cobinamide phosphate. Adenosyl cobyrinate hexaamide + D-1-Aminopropan-2-ol O-phosphate + ATP <=> Adenosyl cobinamide phosphate + ADP + Orthophosphate (R06529, EC 6.3.1.10). Catalysed by adenosylcobinamide-phosphate synthase: cobD.
(5) Adenosyl cobinamide phosphate => Adenosine-GDP-cobinamide. Adenosyl cobinamide phosphate + GTP <=> Adenosine-GDP-cobinamide + Diphosphate (R05222, EC 2.7.7.62). Catalysed by adenosylcobinamide kinase / adenosylcobinamide-phosphate guanylyltransferase: UL82_07185.
(6) New starting compound: Dimethylbenzimidazole => N1-(5-Phospho-alpha-D-ribosyl)-5,6-dimethylbenzimidazole. Nicotinate D-ribonucleotide + Dimethylbenzimidazole <=> Nicotinate + N1-(5-Phospho-alpha-D-ribosyl)-5,6-dimethylbenzimidazole + H+ (R04148, EC 2.4.2.21). Catalysed by nicotinate-nucleotide--dimethylbenzimidazole phosphoribosyltransferase: cobT (UL82_07190).
(7) N1-(5-Phospho-alpha-D-ribosyl)-5,6-dimethylbenzimidazole => alpha-Ribazole. N1-(5-Phospho-alpha-D-ribosyl)-5,6-dimethylbenzimidazole + H2O <=> alpha-Ribazole + Orthophosphate (R04594, EC 3.1.3.73). Catalysed by ribonuclease H / adenosylcobalamin/alpha-ribazole phosphatase: UL82_03840.
(8) Adenosine-GDP-cobinamide + alpha-Ribazole => Cobamide coenzyme. Cobamide coenzyme + GMP <=> Adenosine-GDP-cobinamide + alpha-Ribazole (R05223, EC 2.7.8.26). Catalysed by adenosylcobinamide-GDP ribazoletransferase: cobS (UL82_07195).

Heme biosynthesis, bacteria, glutamyl-tRNA => coproporphyrin III => heme (module M00926, complete in this genome):
(1) L-Glutamyl-tRNA(Glu) => (S)-4-Amino-5-oxopentanoate. L-Glutamyl-tRNA(Glu) + NADPH + H+ <=> (S)-4-Amino-5-oxopentanoate + tRNA(Glu) + NADP+ (R04109, EC 1.2.1.70). Catalysed by glutamyl-tRNA reductase: hemA (UL82_01250).
(2) (S)-4-Amino-5-oxopentanoate => 5-Aminolevulinate. 5-Aminolevulinate <=> (S)-4-Amino-5-oxopentanoate (R02272, EC 5.4.3.8). Catalysed by glutamate-1-semialdehyde 2,1-aminomutase: hemL (UL82_01290).
(3) 5-Aminolevulinate => Porphobilinogen. 2 5-Aminolevulinate <=> Porphobilinogen + 2 H2O (R00036, EC 4.2.1.24). Catalysed by porphobilinogen synthase: hemB (UL82_01265).
(4) Porphobilinogen => Hydroxymethylbilane. 4 Porphobilinogen + H2O <=> Hydroxymethylbilane + 4 Ammonia (R00084, EC 2.5.1.61). Catalysed by hydroxymethylbilane synthase: hemC (UL82_01255).
(5) Hydroxymethylbilane => Uroporphyrinogen III. Hydroxymethylbilane <=> Uroporphyrinogen III + H2O (R03165, EC 4.2.1.75). Catalysed by uroporphyrinogen-III synthase: hemD (UL82_01260).
(6) Uroporphyrinogen III => Coproporphyrinogen III. Uroporphyrinogen III <=> Coproporphyrinogen III + 4 CO2 (R03197, EC 4.1.1.37). Catalysed by uroporphyrinogen decarboxylase: hemE (UL82_01280).
(7) Coproporphyrinogen III => Coproporphyrin III. Coproporphyrinogen III + 3 Oxygen <=> Coproporphyrin III + 3 Hydrogen peroxide (R04178, EC 1.3.3.15). Catalysed by protoporphyrinogen/coproporphyrinogen III oxidase: hemY (UL82_01285).
(8) Coproporphyrin III => Fe-coproporphyrin III. Fe-coproporphyrin III + 2 H+ <=> Coproporphyrin III + Fe2+ (R11329, EC 4.99.1.9). Catalysed by protoporphyrin/coproporphyrin ferrochelatase: hemH (UL82_05355).
(9) Fe-coproporphyrin III => Heme. Fe-coproporphyrin III + 2 Hydrogen peroxide <=> Heme + 2 CO2 + 4 H2O (R11522, EC 1.3.98.5). Catalysed by hydrogen peroxide-dependent heme synthase: UL82_05975.

Cobalamin biosynthesis, aerobic, uroporphyrinogen III => precorrin 2 => cobyrinate a,c-diamide (module M00925, partly present):
(1) Uroporphyrinogen III => Precorrin 2. 2 S-Adenosyl-L-methionine + Uroporphyrinogen III <=> 2 S-Adenosyl-L-homocysteine + Precorrin 2 (R03194, EC 2.1.1.107). Catalysed by uroporphyrin-III C-methyltransferase: UL82_06425.
(2) Precorrin 2 => Precorrin 3A. S-Adenosyl-L-methionine + Precorrin 2 <=> S-Adenosyl-L-homocysteine + Precorrin 3A + H+ (R03948, EC 2.1.1.130). Catalysed by precorrin-2 C20-methyltransferase / precorrin-3B C17-methyltransferase: cobIJ (UL82_05120).
(3) Precorrin 3A => Precorrin 3B. Precorrin 3A + Oxygen + NADH + H+ <=> Precorrin 3B + NAD+ + H2O (R05217, EC 1.14.13.83). Catalysed by precorrin-3B synthase: UL82_05110.
(4) Precorrin 3B => Precorrin 4. S-Adenosyl-L-methionine + Precorrin 3B <=> S-Adenosyl-L-homocysteine + Precorrin 4 (R05180, EC 2.1.1.131). Catalysed by precorrin-2 C20-methyltransferase / precorrin-3B C17-methyltransferase: cobIJ.
(5) Precorrin 4 => Precorrin 5. S-Adenosyl-L-methionine + Precorrin 4 <=> S-Adenosyl-L-homocysteine + Precorrin 5 (R05181, EC 2.1.1.133). Catalysed by precorrin-4/cobalt-precorrin-4 C11-methyltransferase: cobM (UL82_05135).
(6) Precorrin 5 => Precorrin 6X. Precorrin 6X + Acetate + S-Adenosyl-L-homocysteine <=> Precorrin 5 + S-Adenosyl-L-methionine + H2O (R05219, EC 2.1.1.152). Catalysed by precorrin-6A synthase: cobF (UL82_08555).
(7) Precorrin 6X => Precorrin 6Y. Precorrin 6Y + NADP+ <=> Precorrin 6X + NADPH + H+ (R05150, EC 1.3.1.54). Catalysed by precorrin-6A/cobalt-precorrin-6A reductase: cobK (UL82_05130).
(8) Precorrin 6Y => Precorrin 8X. 2 S-Adenosyl-L-methionine + Precorrin 6Y <=> 2 S-Adenosyl-L-homocysteine + Precorrin 8X + CO2 (R05149, EC 2.1.1.132). Catalysed by precorrin-6B C5,15-methyltransferase / cobalt-precorrin-6B C5,C15-methyltransferase: cbiE (UL82_05140).
(9) Precorrin 8X <=> Hydrogenobyrinate (R05177, EC 5.4.99.61). Catalysed by precorrin-8X/cobalt-precorrin-8 methylmutase: cobH (UL82_05115).
(10) Hydrogenobyrinate => Hydrogenobyrinate a,c diamide. Hydrogenobyrinate + 2 L-Glutamine + 2 ATP + 2 H2O <=> Hydrogenobyrinate a,c diamide + 2 Orthophosphate + 2 L-Glutamate + 2 ADP (R05224, EC 6.3.5.9). Catalysed by cobyrinic acid a,c-diamide synthase: cobB (UL82_06430).
(11) Hydrogenobyrinate a,c diamide => Cob(II)yrinate a,c diamide. Hydrogenobyrinate a,c diamide + Cobalt ion + ATP + H2O <=> Cob(II)yrinate a,c diamide + Orthophosphate + ADP + H+ (R05227, EC 6.6.1.2). Catalysed by cobaltochelatase CobN: cobN (UL82_05105).

Heme biosynthesis, plants and bacteria, glutamate => heme (module M00121, partly present):
(1) L-Glutamate => L-Glutamyl-tRNA(Glu). tRNA(Glu) + L-Glutamate + ATP <=> L-Glutamyl-tRNA(Glu) + Diphosphate + AMP (R05578, EC 6.1.1.17). Catalysed by glutamyl-tRNA synthetase: gltX (UL82_04215), gluQ (UL82_00660).
(2) L-Glutamyl-tRNA(Glu) => (S)-4-Amino-5-oxopentanoate. Reaction R04109 (hemA), as in step 1 of module M00926.
(3) (S)-4-Amino-5-oxopentanoate => 5-Aminolevulinate. Reaction R02272 (hemL), as in step 2 of module M00926.
(4) 5-Aminolevulinate => Porphobilinogen. Reaction R00036 (hemB), as in step 3 of module M00926.
(5) Porphobilinogen => Hydroxymethylbilane. Reaction R00084 (hemC), as in step 4 of module M00926.
(6) Hydroxymethylbilane => Uroporphyrinogen III. Reaction R03165 (hemD), as in step 5 of module M00926.
(7) Uroporphyrinogen III => Coproporphyrinogen III. Reaction R03197 (hemE), as in step 6 of module M00926.
(8) Coproporphyrinogen III => Protoporphyrinogen IX. Reaction R03220 or R06895. No gene is listed for this step.
(9) Protoporphyrinogen IX => Protoporphyrin. Protoporphyrinogen IX + 3 Oxygen <=> Protoporphyrin + 3 Hydrogen peroxide (R03222, EC 1.3.3.4). Catalysed by protoporphyrinogen/coproporphyrinogen III oxidase: hemY.
(10) Protoporphyrin => Heme. Protoporphyrin + Fe2+ <=> Heme + 2 H+ (R00310, EC 4.98.1.1). Catalysed by protoporphyrin/coproporphyrin ferrochelatase: hemH.

Further reactions:
- Cobalt-sirohydrochlorin => Cobalt-factor III. Cobalt-sirohydrochlorin + S-Adenosyl-L-methionine <=> Cobalt-factor III + S-Adenosyl-L-homocysteine (R05808, EC 2.1.1.151). Catalysed by precorrin-2 C20-methyltransferase / precorrin-3B C17-methyltransferase: cobIJ.
- Cobalt-precorrin 4 => Cobalt-precorrin 5A. Cobalt-precorrin 4 + S-Adenosyl-L-methionine <=> Cobalt-precorrin 5A + S-Adenosyl-L-homocysteine (R05810, EC 2.1.1.271). Catalysed by precorrin-4/cobalt-precorrin-4 C11-methyltransferase: cobM.
- Cobalt-precorrin 6 => Cobalt-dihydro-precorrin 6. Cobalt-precorrin 6 + NADH + H+ <=> Cobalt-dihydro-precorrin 6 + NAD+ (R05812, EC 1.3.1.106). Catalysed by precorrin-6A/cobalt-precorrin-6A reductase: cobK.
- Cobalt-dihydro-precorrin 6 => Cobalt-precorrin 7. Cobalt-dihydro-precorrin 6 + S-Adenosyl-L-methionine <=> Cobalt-precorrin 7 + S-Adenosyl-L-homocysteine + CO2 (R07774, EC 2.1.1.196). Catalysed by precorrin-6B C5,15-methyltransferase / cobalt-precorrin-6B C5,C15-methyltransferase: cbiE.
- Cobalt-precorrin 7 => Cobalt-precorrin 8. Cobalt-precorrin 7 + S-Adenosyl-L-methionine <=> Cobalt-precorrin 8 + S-Adenosyl-L-homocysteine (R07775, EC 2.1.1.289). Catalysed by precorrin-6B C5,15-methyltransferase / cobalt-precorrin-6B C5,C15-methyltransferase: cbiE.
- Cobalt-precorrin 8 <=> Cobyrinate (R05814, EC 5.4.99.60). Catalysed by precorrin-8X/cobalt-precorrin-8 methylmutase: cobH.
- Cobyrinate => Cob(II)yrinate a,c diamide. Cobyrinate + 2 L-Glutamine + 2 ATP + 2 H2O <=> Cob(II)yrinate a,c diamide + 2 L-Glutamate + 2 ADP + 2 Orthophosphate (R05815, EC 6.3.5.11). Catalysed by cobyrinic acid a,c-diamide synthase: cobB.
- Cob(I)yrinate a,c diamide => Adenosyl cobyrinate a,c diamide. Cob(I)yrinate a,c diamide + ATP <=> Adenosyl cobyrinate a,c diamide + Triphosphate (R05220, EC 2.5.1.17). Catalysed by cob(I)alamin adenosyltransferase: UL82_02950; cob(I)alamin adenosyltransferase: cobO.
- Uroporphyrinogen I => Coproporphyrinogen I. Uroporphyrinogen I <=> Coproporphyrinogen I + 4 CO2 (R04972, EC 4.1.1.37). Catalysed by uroporphyrinogen decarboxylase: hemE.
- Protoporphyrin => Magnesium protoporphyrin. ATP + Protoporphyrin + Magnesium cation + H2O <=> ADP + Orthophosphate + Magnesium protoporphyrin + 2 H+ (R03877, EC 6.6.1.1). Catalysed by magnesium chelatase subunit I: UL82_06445.
- Heme => Heme O. Heme + H2O + trans,trans-Farnesyl diphosphate <=> Heme O + Diphosphate (R07411, EC 2.5.1.141). Catalysed by heme o synthase: ctaB (UL82_05495).
- Heme O => Heme A. Heme O + H2O + 2 Acceptor <=> Heme A + 2 Reduced acceptor (R07412, EC 1.17.99.9). Catalysed by heme a synthase: ctaA (UL82_05490).
- Heme => Biliverdin + Fe2+. Heme + 6 Reduced ferredoxin + 3 Oxygen + 6 H+ <=> Biliverdin + Fe2+ + CO + 6 Oxidized ferredoxin + 3 H2O (R11579, EC 1.14.15.20). Catalysed by heme oxygenase (biliverdin-producing, ferredoxin): hmuO (UL82_03880).
- Cob(I)alamin => Cobamide coenzyme. ATP + Cob(I)alamin <=> Triphosphate + Cobamide coenzyme (R01492, EC 2.5.1.17). Catalysed by cob(I)alamin adenosyltransferase: UL82_02950; cob(I)alamin adenosyltransferase: cobO.
- Cobinamide => Adenosyl cobinamide. ATP + Cobinamide <=> Triphosphate + Adenosyl cobinamide (R07268, EC 2.5.1.17). Catalysed by cob(I)alamin adenosyltransferase: UL82_02950; cob(I)alamin adenosyltransferase: cobO.

Modules complete in this genome:
- Cobalamin biosynthesis, cobyrinate a,c-diamide => cobalamin (M00122)
- Heme biosynthesis, bacteria, glutamyl-tRNA => coproporphyrin III => heme (M00926)
